A KEGG organism pathway
Organism: Aneurinibacillus soli (Prokaryotes > Bacteria > Bacilli > Aneurinibacillus)
The steps and any description are KEGG's general ones. This genome's genes are matched to them by orthology.

Reactions:
Propanoyl-CoA <=> Propenoyl-CoA. Electron-transferring flavoprotein + Propanoyl-CoA <=> Reduced electron-transferring flavoprotein + Propenoyl-CoA (R04432, EC 1.3.8.1). Catalysed by butyryl-CoA dehydrogenase: acdA_2 (CB4_00556).
Propenoyl-CoA <=> 3-Hydroxypropionyl-CoA. 3-Hydroxypropionyl-CoA <=> Propenoyl-CoA + H2O (R03045, EC 4.2.1.17). Catalysed by enoyl-CoA hydratase: echA8_4 (CB4_03663).
beta-Alanine <=> 3-Oxopropanoate. beta-Alanine + 2-Oxoglutarate <=> 3-Oxopropanoate + L-Glutamate (R00908, EC 2.6.1.19). Catalysed by 4-aminobutyrate aminotransferase / (S)-3-amino-2-methylpropionate transaminase / 5-aminovalerate transaminase: davT_1 (CB4_03266), davT_2 (CB4_03920).
beta-Alanine => Pantothenate. ATP + (R)-Pantoate + beta-Alanine <=> AMP + Diphosphate + Pantothenate (R02473, EC 6.3.2.1). Catalysed by pantoate--beta-alanine ligase: panC (CB4_03035).
L-Aspartate => beta-Alanine. L-Aspartate <=> beta-Alanine + CO2 (R00489, EC 4.1.1.11). Catalysed by aspartate 1-decarboxylase: panD (CB4_03034).
3-Aminopropanal => beta-Alanine. 3-Aminopropanal + NAD+ + H2O <=> beta-Alanine + NADH + H+ (R00904, EC 1.2.1.3). Catalysed by aldehyde dehydrogenase (NAD+): gbsA_3 (CB4_03347), alkH (CB4_02047).
4-Aminobutyraldehyde => 4-Aminobutanoate. 4-Aminobutyraldehyde + NAD+ + H2O <=> 4-Aminobutanoate + NADH + H+ (R02549, EC 1.2.1.3). Catalysed by aldehyde dehydrogenase (NAD+): gbsA_3, alkH.

Name of this pathway: beta-Alanine metabolism - Aneurinibacillus soli
KEGG pathway asoc00410
Class: Metabolism > Metabolism of other amino acids
